# Pentose and glucuronate interconversions - Sphingorhabdus lutea
KEGG pathway sphl00040
Organism: Sphingorhabdus lutea (Prokaryotes > Bacteria > Alphaproteobacteria > Sphingorhabdus)
Genes are placed on KEGG's reference pathway by orthology. The organism may not use every step.
Class: Metabolism > Carbohydrate metabolism

Reactions
* UDP-glucose <=> UDP-glucuronate. UDP-glucose + H2O + 2 NAD+ <=> UDP-glucuronate + 2 NADH + 2 H+ (R00286, EC 1.1.1.22). Catalysed by UDPglucose 6-dehydrogenase: LPB140_09315.
* D-Xylulose <=> D-Xylulose 5-phosphate. ATP + D-Xylulose <=> ADP + D-Xylulose 5-phosphate (R01639, EC 2.7.1.17). Catalysed by xylulokinase: LPB140_02415.
* D-Glucose 1-phosphate => UDP-glucose. UTP + D-Glucose 1-phosphate <=> Diphosphate + UDP-glucose (R00289, EC 2.7.7.9). Catalysed by UTP--glucose-1-phosphate uridylyltransferase: LPB140_11025.
* D-Mannonate <=> 2-Dehydro-3-deoxy-D-gluconate. D-Mannonate <=> 2-Dehydro-3-deoxy-D-gluconate + H2O (R05606, EC 4.2.1.8). Catalysed by mannonate dehydratase: LPB140_04105.
* D-Xylose <=> D-Xylulose (R01432, EC 5.3.1.5). Catalysed by xylose isomerase: LPB140_02420.
* D-Ribulose 5-phosphate <=> D-Xylulose 5-phosphate (R01529, EC 5.1.3.1). Catalysed by ribulose-phosphate 3-epimerase: LPB140_00705.
